MapMan bin: Chromatin organisation > nucleosome remodeling > other chromatin remodeling activities > SSO1653-like group > chromatin remodeling factor (ERCC6)
Species: Magnolia biondii
Database: MapMan bin assignment (PLAZA 5.0)
Identifier: 12.4.8.2.3
Parent bin: Chromatin organisation > nucleosome remodeling > other chromatin remodeling activities > SSO1653-like group

Genes assigned to this bin (3):
- MBI02_g25830_MAGBIO
- MBI03_g13493_MAGBIO
- MBI07_g16902_MAGBIO
